Nitrate reduction (assimilation) in Saccharopolyspora rectivirgula

Class: Nitrogen metabolism. Proteins placed by automatic annotation (unreviewed entries).

Member: assimilatory sulfite reductase (ferredoxin) (EC 1.8.7.1). Genes: GU90_14825 (A0A073AX45)
  hydrogen sulfide + 6 oxidized [2Fe-2S]-[ferredoxin] + 3 H2O = sulfite + 6 reduced [2Fe-2S]-[ferredoxin] + 7 H(+) [RHEA:23132]
